Riboflavin biosynthesis in Peptostreptococcus russellii

Class: Cofactor biosynthesis. Proteins placed by automatic annotation (unreviewed entries).

Sub-pathway: 2-hydroxy-3-oxobutyl phosphate from D-ribulose 5-phosphate
Step 1 of 1: 3,4-dihydroxy-2-butanone-4-phosphate synthase (EC 4.1.99.12); GTP cyclohydrolase II (EC 3.5.4.25). Genes: ribBA (SAMN05216454_10492, A0A1H8GTY0), ribBA (UF10_08370, A0A2P7PYT1)
  D-ribulose 5-phosphate = (2S)-2-hydroxy-3-oxobutyl phosphate + formate + H(+) [RHEA:18457]
  GTP + 4 H2O = 2,5-diamino-6-hydroxy-4-(5-phosphoribosylamino)-pyrimidine + formate + 2 phosphate + 3 H(+) [RHEA:23704]

Sub-pathway: 5-amino-6-(D-ribitylamino)uracil from GTP
Step 2 of 4: diaminohydroxyphosphoribosylaminopyrimidine deaminase (EC 3.5.4.26); 5-amino-6-(5-phosphoribosylamino)uracil reductase (EC 1.1.1.193). Genes: SAMN05216454_10494 (A0A1H8GUQ8), UF10_08360 (A0A2P7PYS2)
  2,5-diamino-6-hydroxy-4-(5-phosphoribosylamino)-pyrimidine + H2O + H(+) = 5-amino-6-(5-phospho-D-ribosylamino)uracil + NH4(+) [RHEA:21868]
  5-amino-6-(5-phospho-D-ribitylamino)uracil + NADP(+) = 5-amino-6-(5-phospho-D-ribosylamino)uracil + NADPH + H(+) [RHEA:17845]

Sub-pathway: riboflavin from 2-hydroxy-3-oxobutyl phosphate and 5-amino-6-(D-ribitylamino)uracil
Step 1 of 2: 6,7-dimethyl-8-ribityllumazine synthase (EC 2.5.1.78). Genes: ribH (SAMN05216454_10491, A0A1H8GST2), ribH (UF10_08375, A0A2P7PYT7)
  (2S)-2-hydroxy-3-oxobutyl phosphate + 5-amino-6-(D-ribitylamino)uracil = 6,7-dimethyl-8-(1-D-ribityl)lumazine + phosphate + 2 H2O + H(+) [RHEA:26152]
